POLR3C
Organism: Homo sapiens
Evidence: text mining, prediction, high-throughput screens or automatic expansion of pathway diagrams; not curated as such by hand
Identifier: Q9BUI4
Protein name: DNA-directed RNA polymerase III subunit RPC3

Text-mined or predicted regulation:
Transcription factors without a cited paper, each regulates transcription of POLR3C: E2F4, ETS1, GATA2, GATA3, TFAP2C [PAZAR, DoRothEA confidence D]; STAT1 [HOCOMOCO, JASPAR, PAZAR, DoRothEA confidence C]